Organism: Thermosipho africanus TCF52B. Proteins placed by automatic annotation (unreviewed entries).

Other members. Genes: THA_1859 (B7IE58), THA_957 (B7IH52)

Pathway: purine nucleoside salvage (purine metabolism) in Thermosipho africanus TCF52B.
